One subsystem of EMBL GEMs Bacillus cohnii NBRC 15565, a genome-scale metabolic model of Bacillus cohnii NBRC 15565: 3 reactions and 2 genes.
The model file names no subsystems; reactions are grouped by the subsystem or pathway that their identifiers have in BiGG, VMH, KEGG or MetaCyc, so a group may be only a fragment of its pathway.

1. L-2,3,4,5-tetrahydrodipicolinate N2-acetyltransferase, EC 2.3.1.89
   Acetyl-CoA + H2O + 2,3,4,5-Tetrahydrodipicolinate → Coenzyme A + N-Acetyl-L-2-amino-6-oxopimelate  (cytosol)
   Genes: WP_066419402.1

2. E N-acetyl-L,L-diaminopimelate aminotransferase, EC 2.6.1.-
   L-Glutamate + N-Acetyl-L-2-amino-6-oxopimelate ⇌ 2-Oxoglutarate + N6-Acetyl-LL-2,6-diaminoheptanedioate  (cytosol)
   Genes: WP_066418901.1

3. N-acetyl-L,L-diaminopimelate deacetylase, EC 3.5.1.47
   H2O + N6-Acetyl-LL-2,6-diaminoheptanedioate ⇌ LL-2,6-Diaminoheptanedioate + Acetate  (cytosol)

Subsystem: Lysine biosynthesis